Organism: Arenimonas fontis. Proteins placed by automatic annotation (unreviewed entries).

Sub-pathway: glycine from L-serine
Step 1 of 1: glycine hydroxymethyltransferase (EC 2.1.2.1). Genes: glyA (F0415_06910, A0A5B2ZBQ3)
  (6R)-5,10-methylene-5,6,7,8-tetrahydrofolate + glycine + H2O = (6S)-5,6,7,8-tetrahydrofolate + L-serine [RHEA:15481]

Pathway: glycine biosynthesis (amino-acid biosynthesis) in Arenimonas fontis.
